Staphylococcus sp. MZ8
======================

Carbohydrate-active enzymes of this genome, by CAZy family (locus or protein name [GenBank protein]).
Taxonomy ID: 2836366
Lineage: cellular organisms; Bacteria; Bacillati; Bacillota; Bacilli; Caryophanales; Staphylococcaceae; Staphylococcus; unclassified Staphylococcus
Glycoside Hydrolases (GH) in 18 proteins; GlycosylTransferases (GT) in 18 proteins; Polysaccharide Lyases (PL) in 1 proteins; Carbohydrate Esterases (CE) in 2 proteins; Carbohydrate-Binding Modules (CBM) in 5 proteins

GH1
  KI239_01435 [QWB98218.1]
GH13
  KI239_02425 (TreC) [QWB98396.1]
  KI239_07760 [QWB96842.1]
GH32
  KI239_10340 [QWB97283.1]
GH73
  KI239_11330 [QWB97455.1]
  KI239_13700 [QWB97905.1]
  KI239_12980 [QWB97769.1]
  KI239_04635 [QWB98801.1]
  KI239_13960 [QWB97951.1]
  KI239_09170 [QWB97109.1]
  KI239_00835 [QWB98110.1]
  KI239_00100 [QWB97985.1]
  KI239_11810 [QWB97549.1]
  KI239_05355 [QWB98937.1]
GH170
  KI239_01075 [QWB98150.1]
GHnc
  KI239_10650 (SceD) [QWB97339.1]
  KI239_13285 (IsaA) [QWB97825.1]
  KI239_00535 [QWB98055.1]
GT2
  KI239_01395 (TarS) [QWB98210.1]
  KI239_03705 (CsbB) [QWB98623.1]
  KI239_03380 [QWB98560.1]
GT4
  KI239_07500 (BshA) [QWB96794.1]
  KI239_02995 [QWB98486.1]
  KI239_00680 [QWB98082.1]
  KI239_13720 (GtfA) [QWB97909.1]
  KI239_03000 [QWB98487.1]
  KI239_05265 (fragment) [QWB98921.1]
GT8
  KI239_13715 (GtfB) [QWB97908.1]
GT26
  KI239_03360 [QWB98556.1]
GT28
  KI239_07295 [QWB96757.1]
  KI239_05155 [QWB98903.1]
GT51
  KI239_08930 [QWB97062.1]
  KI239_07460 [QWB96786.1]
  KI239_09880 (SgtB) [QWB97201.1]
GT119
  KI239_05665 (FtsW) [QWB98998.1]
  KI239_10595 [QWB97329.1]
PL8
  KI239_11240 [QWB97440.1]
CE4
  KI239_13820 (IcaB) [QWB97927.1]
CE9
  KI239_03690 (NagA) [QWB98620.1]
CBM50
  KI239_06360 [QWB99131.1]
  KI239_00585 (SpA) [QWB98063.1]
  KI239_07620 (EbpS) [QWB96816.1]
CBM50+CBM50
  KI239_03505 [QWB98585.1]
CBM50+CBM50+CBM50
  KI239_02370 (AaA) [QWB98386.1]